COQ6: predicted functional interactions
Reactome functional interaction network. Organism: Homo sapiens.

- COQ6 has a predicted functional interaction (classifier score) with COQ2 (0.88).